Pathway: Oxidative phosphorylation - Planococcus halocryophilus
KEGG pathway phc00190
Organism: Planococcus halocryophilus (Prokaryotes > Bacteria > Bacilli > Planococcus)
Derived from the reference map by orthology, which does not show that the pathway is active here.
Class: Metabolism > Energy metabolism

[Reactions]
Succinate + Quinone => Fumarate + Hydroquinone. Quinone + Succinate <=> Hydroquinone + Fumarate (R02164, EC 1.3.5.1). Catalysed by succinate dehydrogenase flavoprotein subunit: BBI08_02515; succinate dehydrogenase iron-sulfur subunit: BBI08_02520; succinate dehydrogenase cytochrome b subunit: BBI08_02510.

[Other genes on the map]
BBI08_01395: FAD-dependent oxidoreductase [K03885; EC 1.6.5.9]
BBI08_05810: menaquinol-cytochrome C reductase [K03886; EC 7.1.1.8]
BBI08_05805: cytochrome b6 [K03887; EC 7.1.1.8]
BBI08_05800: cytochrome C oxidase Cbb3 [K03888; EC 7.1.1.8]
BBI08_07275: protoheme IX farnesyltransferase [K02257; EC 2.5.1.141]
BBI08_07255: cytochrome c oxidase subunit IVB [K02277; EC 7.1.1.9]
BBI08_07260: cytochrome (ubi)quinol oxidase subunit III [K02276; EC 7.1.1.9]
BBI08_07265: cytochrome ubiquinol oxidase subunit I [K02274; EC 7.1.1.9]
BBI08_11690: cytochrome C [K02274; EC 7.1.1.9]
BBI08_07270: cytochrome c oxidase subunit II [K02275; EC 7.1.1.9]
BBI08_11695: cytochrome B5 [K02275; EC 7.1.1.9]
BBI08_07280: heme A synthase [K02259; EC 1.17.99.9]
BBI08_00185: cytochrome ubiquinol oxidase subunit I [K00425; EC 7.1.1.7]
BBI08_00190: cytochrome D ubiquinol oxidase subunit II [K00426; EC 7.1.1.7]
BBI08_09205: F0F1 ATP synthase subunit alpha [K02111; EC 7.1.2.2, 7.2.2.1]
BBI08_09195: F0F1 ATP synthase subunit beta [K02112; EC 7.1.2.2, 7.2.2.1]
BBI08_09200: F0F1 ATP synthase subunit gamma [K02115]
BBI08_09210: F0F1 ATP synthase subunit delta [K02113]
BBI08_09190: F0F1 ATP synthase subunit epsilon [K02114]
BBI08_09225: F0F1 ATP synthase subunit A [K02108]
BBI08_09215: ATP synthase F0 subunit B [K02109]
BBI08_09220: F0F1 ATP synthase subunit C [K02110]
BBI08_14900: manganese-dependent inorganic pyrophosphatase [K15986; EC 3.6.1.1]
BBI08_00960: pyrophosphatase PpaX [K06019; EC 3.6.1.1]
BBI08_12650: RNA degradosome polyphosphate kinase [K00937; EC 2.7.4.1]

[Compounds on the reference map, across all species]
H2O; ATP; NAD+; NADH; Oxygen; ADP; Orthophosphate; Diphosphate; Succinate; H+; Fumarate; Triphosphate

[Modules complete in this genome]
Cytochrome bc1 complex respiratory unit (M00151)
Cytochrome c oxidase, prokaryotes (M00155)
F-type ATPase, prokaryotes and chloroplasts (M00157)
